Phosphatidylglycerol biosynthesis in Acetivibrio mesophilus

Class: Phospholipid metabolism. Proteins placed by automatic annotation (unreviewed entries).

Sub-pathway: phosphatidylglycerol from CDP-diacylglycerol
Step 1 of 2: CDP-diacylglycerol--glycerol-3-phosphate 1-phosphatidyltransferase (EC 2.7.8.5). Genes: pgsA (EFD62_05500, A0A4Q0I613)
  a CDP-1,2-diacyl-sn-glycerol + sn-glycerol 3-phosphate = a 1,2-diacyl-sn-glycero-3-phospho-(1'-sn-glycero-3'-phosphate) + CMP + H(+) [RHEA:12593]

Not placed at a step:
Other members. Genes: EFD62_04585 (A0A4Q0I6L5)
